Organism: Cenchrus purpureus
Source: MapMan bin assignment (PLAZA 5.0)

Genes assigned to this bin (2):
- GWHGAORA024811
- GWHGAORA060239

MapMan bin: Secondary metabolism > terpenoids > methylerythritol phosphate (MEP) pathway > 2-C-methyl-D-erythritol 2,4-cyclodiphosphate synthase
Identifier: 9.1.2.6
Parent bin: Secondary metabolism > terpenoids > methylerythritol phosphate (MEP) pathway
